A KEGG organism pathway
Organism: Paracoccus aminophilus (Prokaryotes > Bacteria > Alphaproteobacteria > Paracoccus)
Projected from a reference pathway through KEGG orthologs, so not all of it need apply to this organism.

Reactions
  Palmitoyl-CoA => Hexadecanoic acid. Palmitoyl-CoA + H2O <=> CoA + Hexadecanoic acid (R01274, EC 3.1.2.2, 3.1.2.-). Catalysed by acyl-CoA thioesterase I: JCM7686_2673; acyl-CoA thioesterase: JCM7686_pAMI4p300.

The pathway described above: Biosynthesis of unsaturated fatty acids - Paracoccus aminophilus
KEGG pathway pami01040
Class: Metabolism > Lipid metabolism
